# O-Antigen repeat unit biosynthesis - Pectobacterium cacticida
KEGG pathway pcac00542
Organism: Pectobacterium cacticida (Prokaryotes > Bacteria > Enterobacteria > Pectobacterium)
Genes are placed on KEGG's reference pathway by orthology. The organism may not use every step.
Class: Metabolism > Glycan biosynthesis and metabolism

O-antigen is a repetitive glycan polymer synthesized as the most variable part in the lipopolysaccharide (LPS) biosynthesis (map00541). Structural diversity of O-antigen repeat units results from genetic diversity as summarized here for completely sequenced Escherichia coli genomes, many of which are for pathogenic strains.

Genes:
wecA (OI450_01875): UDP-N-acetylglucosamine--undecaprenyl-phosphate N-acetylglucosaminephosphotransferase [K02851; EC 2.7.8.33, 2.7.8.35]
wecA (OI450_06435): UDP-N-acetylglucosamine--undecaprenyl-phosphate N-acetylglucosaminephosphotransferase [K02851; EC 2.7.8.33, 2.7.8.35]
